EMBL GEMs Patulibacter americanus DSM 16676: Fatty Acid Degradation
Organism: Patulibacter americanus DSM 16676
3 reactions and 8 genes.
The model file names no subsystems; reactions are grouped by the subsystem or pathway that their identifiers have in BiGG, VMH, KEGG or MetaCyc, so a group may be only a fragment of its pathway.

- Crotonoyl-CoA + H+ + NADH → Butanoyl-CoA + NAD+ in the cytosol. Acyl-CoA dehydrogenase (butanoyl-CoA) (EC 1.3.99.2), encoded by WP_022927226.1 or WP_022927999.1 or WP_022928800.1 or WP_022930406.1 or WP_084630207.1.
- H+ + Trans-Hex-2-enoyl-CoA + NADH → Hexanoyl-CoA (n-C6:0CoA) + NAD+ in the cytosol. Acyl-CoA dehydrogenase (hexanoyl-CoA) (EC 1.3.1.44), encoded by WP_022927999.1 or WP_022930406.1.
- ATP + CoA + Tetradecanoate (n-C14:0) → AMP + Diphosphate + Tetradecanoyl-CoA (n-C14:0CoA) in the cytosol. Fatty acid  CoA ligase  tetradecanoate, encoded by WP_022928414.1 or WP_022928971.1 or WP_028721861.1.

Genes: WP_022927226.1, WP_022927999.1, WP_022928800.1, WP_022930406.1, WP_084630207.1, WP_022928414.1, WP_022928971.1, WP_028721861.1